Proline biosynthesis in Kluyvera intermedia NCTC12125

Genome GCF_900635475.1 (Gammaproteobacteria); 3 of 4 orthologous groups present.

- ProB, Glutamate 5-kinase (COG0263; EC 2.7.2.11): EL028_RS12400 (WP_062777259.1, 367 aa)
- ProA, Gamma-glutamyl phosphate reductase (COG0014; EC 1.2.1.41): EL028_RS12395 (WP_062777257.1, 416 aa)
- ProC, Pyrroline-5-carboxylate reductase (COG0345; EC 1.5.1.2): EL028_RS11880 (WP_062773978.1, 269 aa)
Not found in this genome: OCDMu (COG2423)
